RNA biosynthesis > organelle machinery > RNA polymerase activities > plastid-encoded RNA polymerase (PEP) complex > regulatory co-factor components > FSD2-interacting component PRDA1
Erigeron canadensis, MapMan bin assignment (PLAZA 5.0)

Identifier: 15.6.1.2.3.10
Parent bin: RNA biosynthesis > organelle machinery > RNA polymerase activities > plastid-encoded RNA polymerase (PEP) complex > regulatory co-factor components

Genes assigned to this bin (1):
- ECA247G2281
